Synthesis and degradation of ketone bodies in Vreelandella stevensii
Subsystem of Halomonas_stevensii_CORRECTED (javiersolerasanchez/TFG_MicrobialCommunity), a genome-scale metabolic model of Vreelandella stevensii. It holds 3 reactions and 5 genes.
The model file names no subsystems; reactions are grouped by the subsystem or pathway that their identifiers have in BiGG, VMH, KEGG or MetaCyc, so a group may be only a fragment of its pathway.

1. (S)-3-Hydroxy-3-methylglutaryl-CoA acetoacetate-lyase, EC 4.1.3.4
   HMG-CoA ⇌ Acetyl-CoA + Acetoacetate  (cytosol_0)
   Genes: fig|1177117.3.peg.341 or fig|1177117.3.peg.2104

2. Succinyl-CoA:3-oxo-acid CoA-transferase, EC 2.8.3.5
   Succinyl-CoA + Acetoacetate ⇌ Succinate + Acetoacetyl-CoA  (cytosol_0)
   Genes: fig|1177117.3.peg.528

3. (R)-3-Hydroxybutanoate:NAD+ oxidoreductase, EC 1.1.1.30
   NAD + (R)-3-Hydroxybutanoate ⇌ NADH + H+ + Acetoacetate  (cytosol_0)
   Genes: fig|1177117.3.peg.532 or fig|1177117.3.peg.1972

Genes: fig|1177117.3.peg.528, fig|1177117.3.peg.341, fig|1177117.3.peg.2104, fig|1177117.3.peg.532, fig|1177117.3.peg.1972